A KEGG organism pathway
Organism: Agromyces archimandritae (Prokaryotes > Bacteria > Actinomycetota > Agromyces)
The steps and any description are KEGG's general ones. This genome's genes are matched to them by orthology.

Reaction sequence 1 (genes listed for only part of it):
1) Tetrahydrofolate <=> 5,10-Methylenetetrahydrofolate. 5,10-Methylenetetrahydrofolate + Glycine + H2O <=> Tetrahydrofolate + L-Serine (R00945, EC 2.1.2.1). Catalysed by glycine hydroxymethyltransferase: G127AT_11595.
2) 5,10-Methylenetetrahydrofolate <=> 5,10-Methenyltetrahydrofolate. 5,10-Methylenetetrahydrofolate + NADP+ <=> 5,10-Methenyltetrahydrofolate + NADPH (R01220, EC 1.5.1.5). Catalysed by methylenetetrahydrofolate dehydrogenase (NADP+) / methenyltetrahydrofolate cyclohydrolase: G127AT_11600.
3) 5,10-Methenyltetrahydrofolate <=> 10-Formyltetrahydrofolate. 5,10-Methenyltetrahydrofolate + H2O <=> 10-Formyltetrahydrofolate + H+ (R01655, EC 3.5.4.9). Catalysed by methylenetetrahydrofolate dehydrogenase (NADP+) / methenyltetrahydrofolate cyclohydrolase: G127AT_11600.
4) 10-Formyltetrahydrofolate <=> Tetrahydrofolate. Reaction R00943. No gene is listed for this step.

Further reactions:
* Tetrahydrofolate <=> 5,10-Methylenetetrahydrofolate. [Protein]-S8-aminomethyldihydrolipoyllysine + Tetrahydrofolate <=> Dihydrolipoylprotein + 5,10-Methylenetetrahydrofolate + Ammonia (R04125, EC 2.1.2.10). Catalysed by glycine cleavage system T protein (aminomethyltransferase): gcvT (G127AT_13290).
* 5,10-Methylenetetrahydrofolate <=> Dihydrofolate. dUMP + 5,10-Methylenetetrahydrofolate <=> Dihydrofolate + dTMP (R02101, EC 2.1.1.45). Catalysed by thymidylate synthase: G127AT_01960.
* Dihydrofolate <=> Tetrahydrofolate. Tetrahydrofolate + NAD+ <=> Dihydrofolate + NADH + H+ (R00936, EC 1.5.1.3). Catalysed by dihydrofolate reductase: G127AT_01965.
* Dihydrofolate <=> Tetrahydrofolate. Tetrahydrofolate + NADP+ <=> Dihydrofolate + NADPH + H+ (R00939, EC 1.5.1.3). Catalysed by dihydrofolate reductase: G127AT_01965.
* 5,10-Methylenetetrahydrofolate => 5-Methyltetrahydrofolate. 5-Methyltetrahydrofolate + NAD+ <=> 5,10-Methylenetetrahydrofolate + NADH + H+ (R07168, EC 1.5.1.54). Catalysed by methylenetetrahydrofolate reductase (NADH): G127AT_01870.
* 5,10-Methenyltetrahydrofolate => Folinic acid. Folinic acid <=> 5,10-Methenyltetrahydrofolate + H2O (R02300, EC 2.1.2.10). Catalysed by glycine cleavage system T protein (aminomethyltransferase): gcvT.
* Folinic acid => 5,10-Methenyltetrahydrofolate. ATP + Folinic acid + H+ <=> ADP + Orthophosphate + 5,10-Methenyltetrahydrofolate (R02301, EC 6.3.3.2). Catalysed by 5-formyltetrahydrofolate cyclo-ligase: G127AT_12045.
* 5,10-Methenyltetrahydrofolate => Tetrahydrofolate. 5'-Phosphoribosylglycinamide + 5,10-Methenyltetrahydrofolate + H2O <=> 5'-Phosphoribosyl-N-formylglycinamide + Tetrahydrofolate (R04326, EC 2.1.2.2). Catalysed by phosphoribosylglycinamide formyltransferase 1: G127AT_11420.
* 10-Formyltetrahydrofolate => Tetrahydrofolate. 10-Formyltetrahydrofolate + H2O <=> Formate + Tetrahydrofolate (R00944, EC 3.5.1.10). Catalysed by formyltetrahydrofolate deformylase: purU (G127AT_11555).
* 10-Formyltetrahydrofolate => Tetrahydrofolate. L-Methionyl-tRNA + 10-Formyltetrahydrofolate <=> Tetrahydrofolate + N-Formylmethionyl-tRNA (R03940, EC 2.1.2.9). Catalysed by methionyl-tRNA formyltransferase: fmt (G127AT_15490).
* 10-Formyltetrahydrofolate <=> Tetrahydrofolate. 10-Formyltetrahydrofolate + 5'-Phosphoribosylglycinamide <=> Tetrahydrofolate + 5'-Phosphoribosyl-N-formylglycinamide (R04325, EC 2.1.2.2). Catalysed by phosphoribosylglycinamide formyltransferase 1: G127AT_11420.
* 10-Formyltetrahydrofolate <=> Tetrahydrofolate. 10-Formyltetrahydrofolate + 1-(5'-Phosphoribosyl)-5-amino-4-imidazolecarboxamide <=> Tetrahydrofolate + 1-(5'-Phosphoribosyl)-5-formamido-4-imidazolecarboxamide (R04560, EC 2.1.2.3). Catalysed by phosphoribosylaminoimidazolecarboxamide formyltransferase / IMP cyclohydrolase: purH (G127AT_11425).
* Folate => Tetrahydrofolate. Tetrahydrofolate + 2 NAD+ <=> Folate + 2 NADH + 2 H+ (R00937, EC 1.5.1.3). Catalysed by dihydrofolate reductase: G127AT_01965.
* Folate => Tetrahydrofolate. Tetrahydrofolate + 2 NADP+ <=> Folate + 2 NADPH + 2 H+ (R00940, EC 1.5.1.3). Catalysed by dihydrofolate reductase: G127AT_01965.
* Folate <=> Dihydrofolate. Dihydrofolate + NAD+ <=> Folate + NADH + H+ (R02235, EC 1.5.1.3). Catalysed by dihydrofolate reductase: G127AT_01965.
* Folate <=> Dihydrofolate. Dihydrofolate + NADP+ <=> Folate + NADPH + H+ (R02236, EC 1.5.1.3). Catalysed by dihydrofolate reductase: G127AT_01965.

The pathway described above: One carbon pool by folate - Agromyces archimandritae
KEGG pathway aarc00670
Class: Metabolism > Metabolism of cofactors and vitamins

Modules complete in this genome:
* Tetrahydrofolate biosynthesis, GTP => THF (M00126)
* Glycine cleavage system (M00621)
